Tetrahydrofolate biosynthesis in Planotetraspora thailandica

Class: Cofactor biosynthesis. Proteins placed by automatic annotation (unreviewed entries).

Sub-pathway: 2-amino-4-hydroxy-6-hydroxymethyl-7,8-dihydropteridine diphosphate from 7,8-dihydroneopterin triphosphate
Step 3 of 4: dihydroneopterin aldolase (EC 4.1.2.25). Genes: folB (Pth03_08470, A0A8J3XX37)
  7,8-dihydroneopterin = 6-hydroxymethyl-7,8-dihydropterin + glycolaldehyde [RHEA:10540]
Step 4 of 4: 2-amino-4-hydroxy-6-hydroxymethyldihydropteridine diphosphokinase (EC 2.7.6.3). Genes: Pth03_08480 (A0A8J3XTR9)
  6-hydroxymethyl-7,8-dihydropterin + ATP = (7,8-dihydropterin-6-yl)methyl diphosphate + AMP + H(+) [RHEA:11412]

Sub-pathway: 7,8-dihydrofolate from 2-amino-4-hydroxy-6-hydroxymethyl-7,8-dihydropteridine diphosphate and 4-aminobenzoate
Step 1 of 2: dihydropteroate synthase (EC 2.5.1.15). Genes: Pth03_08450 (A0A8J3UZT2)
  (7,8-dihydropterin-6-yl)methyl diphosphate + 4-aminobenzoate = 7,8-dihydropteroate + diphosphate [RHEA:19949]
